Hydrogen sulfide biosynthesis in Paenibacillus macerans

Class: Sulfur metabolism. Proteins placed by automatic annotation (unreviewed entries).

Sub-pathway: sulfite from sulfate
Step 1 of 3: sulfate adenylyltransferase (EC 2.7.7.4). Genes: sat (DJ90_5624, A0A090XHG3)
  sulfate + ATP + H(+) = adenosine 5'-phosphosulfate + diphosphate [RHEA:18133]
